A KEGG organism pathway
Organism: Bos taurus (cow) (Eukaryotes > Animals > Mammals > Artiodactyla)
Derived from the reference map by orthology, which does not show that the pathway is active here.

[Interactions and regulation (reference wiring, genes placed by orthology)]
- Angiotensin (1-7) activates MAS1.
- REN activates ATP6AP2/782217 [ATP6AP2].
- Angiotensin II activates AGTR2 and AGTR1.
- Angiotensin A activates AGTR2 and AGTR1.
- Angiotensin IV activates LNPEP.
- Angiotensin III activates AGTR2 and AGTR1.

[Genes]
- LNPEP (521633): leucyl-cystinyl aminopeptidase isoform X1 [K01257; EC 3.4.11.3]
- ACE3 (100295485): angiotensin-converting enzyme-like protein Ace3 isoform X1 [K01283; EC 3.4.15.1]
- ACE (509484): angiotensin-converting enzyme precursor [K01283; EC 3.4.15.1]
- PRCP (534927): lysosomal Pro-X carboxypeptidase precursor [K01285; EC 3.4.16.2]
- 505658: cathepsin G isoform X1 [K01319; EC 3.4.21.20]
- 509956: cathepsin G [K01319; EC 3.4.21.20]
- PREP (286818): prolyl endopeptidase [K01322; EC 3.4.21.26]
- KLK1 (493738): kallikrein-1 precursor [K01325; EC 3.4.21.35]
- CMA1B (100139881): mast cell protease 2 [K01329; EC 3.4.21.39]
- CMA1A (540321): mast cell protease 2 [K01329; EC 3.4.21.39]
- REN (280909): renin precursor [K01380; EC 3.4.23.15]
- MME (536741): neprilysin [K01389; EC 3.4.24.11]
- THOP1 (510889): thimet oligopeptidase [K01392; EC 3.4.24.15]
- NLN (538650): neurolysin, mitochondrial precursor [K01393; EC 3.4.24.16]
- AGTR1 (281607): type-1 angiotensin II receptor [K04166]
- AGTR2 (407157): type-2 angiotensin II receptor [K04167]
- MAS1 (783010): proto-oncogene Mas [K04303]
- CPA3 (528454): mast cell carboxypeptidase A precursor [K08780; EC 3.4.17.1]
- ACE2 (509235): angiotensin-converting enzyme 2 precursor [K09708; EC 3.4.17.23]
- AGT (527114): angiotensinogen precursor [K09821]
- ANPEP (404191): aminopeptidase N [K11140; EC 3.4.11.2]
- ENPEP (504350): glutamyl aminopeptidase [K11141; EC 3.4.11.7]
- CTSA (518169): lysosomal protective protein precursor [K13289; EC 3.4.16.5]
- ATP6AP2 (513520): renin receptor [K19514]
- 782217: renin receptor [K19514]

This pathway is Renin-angiotensin system - Bos taurus (cow).
KEGG pathway bta04614
Class: Organismal Systems > Endocrine system

The renin-angiotensin system (RAS) is a peptidergic system with endocrine characteristics regarding to the regulation of the blood pressure and hydro-electrolytic balance. In the classical RAS, the enzyme renin cleaves its substrate angiotensinogen (Agt) forming the decapeptide angiotensin I that is in turn cleaved by angiotensin-converting enzyme (ACE) to produce the angiotensin II (Ang II), a key player of this system. Ang II activates its AT1 receptor (AT1R), the principal receptor that mediates the majority of the known actions of Ang II in the kidney, including vasoconstriction, renal sodium (Na+) reabsorption, and aldosterone secretion, increasing blood pressure and contributing to the development of hypertension. In addition to (ACE)/Ang II/AT1R and AT2R axis, other signaling pathways in the RAS, such as ACE2/angiotensin-(1-7)/Mas and Ang IV/IRAP, and other active peptide of the RAS, with physiological relevance as Ang III, Ang A and alamandine, are now widely recognized.
